Efferocytosis - Eucalyptus grandis (rose gum)
KEGG pathway egr04148
Organism: Eucalyptus grandis (rose gum) (Eukaryotes > Plants > Eudicots > Myrtle family)
Derived from the reference map by orthology, which does not show that the pathway is active here.
Class: Cellular Processes > Transport and catabolism

Interactions and regulation (reference wiring, genes placed by orthology)
  Key: -> activation, -| inhibition, => induced expression, =| repressed expression, --- binding, -+- dissociation, ..> indirect effect, -/- lost interaction, ... state change.
  104454060 [DRS2]/104433584 [DRS2]/104425118 [DRS2] --- 104452693 [TMEM30]/104451039 [TMEM30]
  104454060 [DRS2]/104433584 [DRS2]/104425118 [DRS2] ... Phosphatidylserine
  104438209 [MAP2K1] phosphorylates 104423871 [ERK]
  104423871 [ERK] => 104449248 [ATP2A] (indirect effect)
  104436606 [RAB5C] group (104436606 [RAB5C], 104423117 [RAB5C], 104449867 [RAB5C], 104454239 [RAB5C], 104422210 [RAB5C]) --- 104444672 [VPS3] group (104444672 [VPS3], 104442401 [VPS8], 104434740 [VPS11], 104442180 [VPS16], 104424848 [VPS18], 104454242 [VPS33A])
  S-Adenosyl-L-methionine -> 104415567 [DNMT3]
  104415567 [DNMT3] -| 104424702 [DUSP2S] (indirect effect)
  104424702 [DUSP2S] -| 104423871 [ERK]
  104419776 [PQLC2]/104420803 [PQLC2]/120286770 [PQLC2] ... L-Arginine
  104434740 [VPS11] group (104434740 [VPS11], 104442180 [VPS16], 104424848 [VPS18], 104454242 [VPS33A], 104456872 [VPS39], 104434031 [VPS41]) --- 104438272 [RAB7A] group (104438272 [RAB7A], 104450808 [RAB7A], 104423099 [RAB7A], 104455468 [RAB7A], 104449876 [RAB7A], 104452635 [RAB7A], 104418193 [RAB7A])

Genes
  104445363: sphingosine kinase 1 isoform X1 [K04718; EC 2.7.1.91]
  104423871: mitogen-activated protein kinase homolog NTF6 isoform X1 [K04371; EC 2.7.11.24]
  104438209: mitogen-activated protein kinase kinase 6 [K04368; EC 2.7.12.2]
  104415567: uncharacterized protein LOC104415567 [K17398; EC 2.1.1.37]
  104449248: calcium-transporting ATPase 3, endoplasmic reticulum-type isoform X1 [K05853; EC 7.2.2.10]
  104424702: protein-tyrosine-phosphatase IBR5 [K04459; EC 3.1.3.16, 3.1.3.48]
  104454060: phospholipid-transporting ATPase 1 [K14802; EC 7.6.2.1]
  104433584: phospholipid-transporting ATPase 3 [K14802; EC 7.6.2.1]
  104425118: phospholipid-transporting ATPase 1 isoform X1 [K14802; EC 7.6.2.1]
  104452693: LOW QUALITY PROTEIN: ALA-interacting subunit 3 [K26935]
  104451039: ALA-interacting subunit 3 [K26935]
  104418419: rac-like GTP-binding protein ARAC8 [K04392]
  104438263: rac-like GTP-binding protein ARAC7 [K04392]
  104436746: rac-like GTP-binding protein ARAC7 [K04392]
  104422786: rac-like GTP-binding protein RHO1 [K04392]
  104426289: rac-like GTP-binding protein 3 isoform X2 [K04392]
  104441351: rac-like GTP-binding protein 5 [K04392]
  104453429: rac-like GTP-binding protein 5 [K04392]
  104418942: rac-like GTP-binding protein 5 [K04392]
  104419642: rac-like GTP-binding protein RHO1 [K04392]
  104424972: rac-like GTP-binding protein RAC2 [K04392]
  104447947: calreticulin-3 [K08057]
  104426918: calreticulin-3 [K08057]
  104428253: calreticulin [K08057]
  104414665: calreticulin [K08057]
  104436606: ras-related protein RHN1 isoform X1 [K07889]
  104423117: ras-related protein RHN1 isoform X1 [K07889]
  104449867: ras-related protein RHN1 isoform X1 [K07889]
  104454239: ras-related protein RABF1 [K07889]
  104422210: ras-related protein RHN1 [K07889]
  104444672: vacuolar sorting protein 3 [K20177]
  104442401: vacuolar protein sorting-associated protein 8 homolog [K20178]
  104434740: LOW QUALITY PROTEIN: vacuolar protein-sorting-associated protein 11 homolog [K20179]
  104442180: protein VACUOLELESS1 [K20180]
  104424848: vacuolar sorting protein 18 [K20181]
  104454242: vacuolar protein-sorting-associated protein 33 homolog [K20182]
  104456872: vacuolar sorting protein 39 [K20183]
  104434031: LOW QUALITY PROTEIN: vacuolar protein sorting-associated protein 41 homolog [K20184]
  104438272: ras-related protein Rab7 [K07897; EC 3.6.5.2]
  104450808: ras-related protein Rab7 [K07897; EC 3.6.5.2]
  104423099: ras-related protein Rab7 [K07897; EC 3.6.5.2]
  104455468: LOW QUALITY PROTEIN: ras-related protein Rab7 [K07897; EC 3.6.5.2]
  104449876: ras-related protein Rab7 [K07897; EC 3.6.5.2]
  104452635: ras-related protein Rab7 [K07897; EC 3.6.5.2]
  104418193: ras-related protein Rab7 [K07897; EC 3.6.5.2]
  104419776: probable vacuolar amino acid transporter YPQ1 isoform X2 [K23678]
  104420803: probable vacuolar amino acid transporter YPQ1 [K23678]
  120286770: probable vacuolar amino acid transporter YPQ1 [K23678]
  104444370: LOW QUALITY PROTEIN: arginase 1, mitochondrial [K01476; EC 3.5.3.1]
  120285917: LOW QUALITY PROTEIN: arginase 1, mitochondrial-like [K01476; EC 3.5.3.1]
  104433735: cytochrome b-c1 complex subunit Rieske-4, mitochondrial [K00411; EC 7.1.1.8]
  104455564: cytochrome b-c1 complex subunit Rieske-4, mitochondrial-like [K00411; EC 7.1.1.8]
  104419095: cytochrome b-c1 complex subunit Rieske-4, mitochondrial [K00411; EC 7.1.1.8]
  104454759: triacylglycerol lipase 2 [K01052; EC 3.1.1.13]
  104418693: triacylglycerol lipase 1 [K01052; EC 3.1.1.13]
  104422700: triacylglycerol lipase 2 isoform X1 [K01052; EC 3.1.1.13]
